MapMan bin: Coenzyme metabolism > prenylquinone biosynthesis > accessory protein activities > ABC1-type kinase (COQ8)
Species: Calamus simplicifolius
Database: MapMan bin assignment (PLAZA 5.0)
Identifier: 7.8.5.2
Parent bin: Coenzyme metabolism > prenylquinone biosynthesis > accessory protein activities

Genes assigned to this bin (1):
- CALSI_Maker00046384
